Phosphatidylinositol phosphate biosynthesis in Actinacidiphila paucisporea

Class: Phospholipid metabolism. Proteins placed by automatic annotation (unreviewed entries).

Member. Genes: SAMN05216499_111199 (A0A1M7JC97)
  a CDP-1,2-diacyl-sn-glycerol + 1D-myo-inositol 3-phosphate = a 1,2-diacyl-sn-glycero-3-phospho-(1D-myo-inositol-3-phosphate) + CMP + H(+) [RHEA:60504]
  1,2-di-(9Z-octadecenoyl)-sn-glycero-3-cytidine-5'-diphosphate + 1D-myo-inositol 3-phosphate = 1,2-di-(9Z-octadecenoyl)-sn-glycero-3-phospho-(1D-myo-inositol-3-phosphate) + CMP + H(+) [RHEA:61216]
